EMBL GEMs Salinivibrio proteolyticus DSM 19052: Lysine metabolism
Organism: Salinivibrio proteolyticus DSM 19052
6 reactions and 3 genes.
The model file names no subsystems; reactions are grouped by the subsystem or pathway that their identifiers have in BiGG, VMH, KEGG or MetaCyc, so a group may be only a fragment of its pathway.

reaction | equation | compartment | EC | gene rule | PMID
Lysine oxygenase | L-Lysine + O2 → CO2 + H+ + H2O + 5-Aminopentanamide | cytosol | 1.13.12.2 | - | -
APENTAMAH | H2O + 5-Aminopentanamide → 5-Aminopentanoate + Ammonia | cytosol | 3.5.1.30 | - | -
5-aminopentanoate:2-oxoglutarate aminotransferase | 2-Oxoglutarate + 5-Aminopentanoate ⇌ L-Glutamate + 5-Oxopentanoate | cytosol | 2.6.1.48 | - | -
Glutarate-semialdehyde:NAD+ oxidoreductase | H2O + NAD+ + 5-Oxopentanoate → 2 H+ + NADH + Glutarate | cytosol | 1.2.1.20 | WP_069589811.1 or WP_077479710.1 | -
Glutaryl-CoA synthetase | ATP + CoA + Glutarate → ADP + Phosphate + Glutaryl-CoA | cytosol | 6.2.1.6 | WP_077455210.1 | -
Glutaryl-CoA dehydrogenase (citosol) | FAD + H+ + Glutaryl-CoA → Crotonoyl-CoA + CO2 + FADH2 | cytosol | 1.3.99.7 | - | -

Genes: WP_077455210.1, WP_069589811.1, WP_077479710.1